One subsystem of SRR22360817_bin.21 (ParkinsonLab/Chicken_microbiome), a genome-scale metabolic model of Candidatus Gallimonas intestinavium: 5 reactions and 2 genes.

1. murein D,D-carboxypeptidase (murein5p5p) (periplasm), EC 3.4.16.4
   H2O + two linked disacharide pentapeptide murein units (uncrosslinked, middle of chain) ⇌ D-Alanine + two linked disacharide pentapeptide and tetrapeptide murein units (uncrosslinked, middle of chain)  (cytosol)
   Genes: k141_162602_11510_13153 or k141_208694_2078_501

2. murein D,D-carboxypeptidase (murein5px4p) (periplasm), EC 3.4.16.4
   D-Alanine + two disacharide linked murein units, tetrapeptide corsslinked tetrapeptide (A2pm->D-ala) (middle of chain) → H2O + two disacharide linked murein units, pentapeptide crosslinked tetrapeptide (A2pm->D-ala) (middle of chain)  (cytosol)
   Genes: k141_162602_11510_13153 or k141_208694_2078_501

3. murein D,D-carboxypeptidase (murein5px4px4p) (periplasm), EC 3.4.16.4
   D-Alanine + three disacharide linked murein units (tetrapeptide crosslinked tetrapeptide (A2pm->D-ala) & tetrapeptide corsslinked tetrapeptide (A2pm->D-ala)) (middle of chain) → H2O + three disacharide linked murein units (pentapeptide crosslinked tetrapeptide (A2pm->D-ala) tetrapeptide corsslinked tetrapeptide (A2pm->D-ala)) (middle of chain)  (cytosol)
   Genes: k141_162602_11510_13153 or k141_208694_2078_501

4. murein D,D-carboxypeptidase (murein5p4p) (periplasm), EC 3.4.16.4
   H2O + two linked disacharide pentapeptide and tetrapeptide murein units (uncrosslinked, middle of chain) ⇌ D-Alanine + two linked disacharide tetrapeptide murein units (uncrosslinked, middle of chain)  (cytosol)
   Genes: k141_162602_11510_13153 or k141_208694_2078_501

5. murein D,D-carboxypeptidase (murein5p3p) (periplasm), EC 3.4.16.4
   H2O + two linked disacharide pentapeptide and tripeptide murein units (uncrosslinked, middle of chain) ⇌ D-Alanine + two linked disacharide tetrapeptide and tripeptide murein units (uncrosslinked, middle of chain)  (cytosol)
   Genes: k141_162602_11510_13153 or k141_208694_2078_501

Subsystem: peptidoglycan maturation (meso-diaminopimelate containing)